Pyruvate fermentation to lactate in Passerina amoena

Class: Fermentation. Proteins placed by automatic annotation (unreviewed entries).

Sub-pathway: (S)-lactate from pyruvate
Step 1 of 1: L-lactate dehydrogenase (EC 1.1.1.27). Genes: Ldha (PASAMO_R10606, A0A852D7L3), Ldhb (PASAMO_R03106, A0A852DLQ7)
  (S)-lactate + NAD(+) = pyruvate + NADH + H(+) [RHEA:23444]
